Organism: Kangiella koreensis DSM 16069. Proteins placed by automatic annotation (unreviewed entries).

Member: glycine hydroxymethyltransferase (EC 2.1.2.1). Genes: glyA (Kkor_0469, C7R8M6)
  (6R)-5,10-methylene-5,6,7,8-tetrahydrofolate + glycine + H2O = (6S)-5,6,7,8-tetrahydrofolate + L-serine [RHEA:15481]
Member: methylenetetrahydrofolate reductase (NADH) (EC 1.5.1.54); methylenetetrahydrofolate reductase [NAD(P)H] (EC 1.5.1.20). Genes: Kkor_1610 (C7RCN0)
  (6S)-5-methyl-5,6,7,8-tetrahydrofolate + NAD(+) = (6R)-5,10-methylene-5,6,7,8-tetrahydrofolate + NADH + H(+) [RHEA:19821]
Member: methenyltetrahydrofolate cyclohydrolase (EC 3.5.4.9); methylenetetrahydrofolate dehydrogenase (NADP(+)) (EC 1.5.1.5). Genes: folD (Kkor_1959, C7R6E1)
  (6R)-5,10-methenyltetrahydrofolate + H2O = (6R)-10-formyltetrahydrofolate + H(+) [RHEA:23700]
  (6R)-5,10-methylene-5,6,7,8-tetrahydrofolate + NADP(+) = (6R)-5,10-methenyltetrahydrofolate + NADPH [RHEA:22812]

Pathway: tetrahydrofolate interconversion (one-carbon metabolism) in Kangiella koreensis DSM 16069.
